A KEGG organism pathway
Organism: Flavobacterium cyclinae (Prokaryotes > Bacteria > Bacteroidota > Flavobacterium)
Derived from the reference map by orthology, which does not show that the pathway is active here.

## Reactions
- L-Tyrosine => L-Tyrosyl-tRNA(Tyr). ATP + L-Tyrosine + tRNA(Tyr) <=> AMP + Diphosphate + L-Tyrosyl-tRNA(Tyr) (R02918, EC 6.1.1.1). Catalysed by tyrosyl-tRNA synthetase: tyrS (LOS86_01540).
- L-Alanine => L-Alanyl-tRNA. ATP + L-Alanine + tRNA(Ala) <=> AMP + Diphosphate + L-Alanyl-tRNA (R03038, EC 6.1.1.7). Catalysed by alanyl-tRNA synthetase: alaS (LOS86_02965).
- L-Arginine => L-Arginyl-tRNA(Arg). ATP + L-Arginine + tRNA(Arg) <=> AMP + Diphosphate + L-Arginyl-tRNA(Arg) (R03646, EC 6.1.1.19). Catalysed by arginyl-tRNA synthetase: argS (LOS86_10805).
- L-Asparagine => L-Asparaginyl-tRNA(Asn). ATP + L-Asparagine + tRNA(Asn) <=> AMP + Diphosphate + L-Asparaginyl-tRNA(Asn) (R03648, EC 6.1.1.22). Catalysed by asparaginyl-tRNA synthetase: asnS (LOS86_01415).
- L-Cysteine => L-Cysteinyl-tRNA(Cys). ATP + L-Cysteine + tRNA(Cys) <=> AMP + Diphosphate + L-Cysteinyl-tRNA(Cys) (R03650, EC 6.1.1.16). Catalysed by cysteinyl-tRNA synthetase: cysS (LOS86_10215).
- L-Glutamine => Glutaminyl-tRNA. ATP + L-Glutamine + tRNA(Gln) <=> AMP + Diphosphate + Glutaminyl-tRNA (R03652, EC 6.1.1.18). Catalysed by glutaminyl-tRNA synthetase: LOS86_00215.
- Glycine => Glycyl-tRNA(Gly). ATP + Glycine + tRNA(Gly) <=> AMP + Diphosphate + Glycyl-tRNA(Gly) (R03654, EC 6.1.1.14). Catalysed by glycyl-tRNA synthetase: LOS86_13125.
- L-Histidine => L-Histidyl-tRNA(His). ATP + L-Histidine + tRNA(His) <=> AMP + Diphosphate + L-Histidyl-tRNA(His) (R03655, EC 6.1.1.21). Catalysed by histidyl-tRNA synthetase: hisS (LOS86_03965).
- L-Isoleucine => L-Isoleucyl-tRNA(Ile). ATP + L-Isoleucine + tRNA(Ile) <=> AMP + Diphosphate + L-Isoleucyl-tRNA(Ile) (R03656, EC 6.1.1.5). Catalysed by isoleucyl-tRNA synthetase: ileS (LOS86_13375).
- L-Leucine => L-Leucyl-tRNA. ATP + L-Leucine + tRNA(Leu) <=> AMP + Diphosphate + L-Leucyl-tRNA (R03657, EC 6.1.1.4). Catalysed by leucyl-tRNA synthetase: LOS86_01480.
- L-Lysine => L-Lysyl-tRNA. ATP + L-Lysine + tRNA(Lys) <=> AMP + Diphosphate + L-Lysyl-tRNA (R03658, EC 6.1.1.6). Catalysed by lysyl-tRNA synthetase, class II: lysS (LOS86_03470).
- L-Methionine => L-Methionyl-tRNA. ATP + L-Methionine + tRNA(Met) <=> AMP + Diphosphate + L-Methionyl-tRNA (R03659, EC 6.1.1.10). Catalysed by methionyl-tRNA synthetase: metG (LOS86_00925).
- L-Methionyl-tRNA + 10-Formyltetrahydrofolate <=> Tetrahydrofolate + N-Formylmethionyl-tRNA (R03940, EC 2.1.2.9). Catalysed by methionyl-tRNA formyltransferase: fmt (LOS86_04270).
- L-Phenylalanine => L-Phenylalanyl-tRNA(Phe). ATP + L-Phenylalanine + tRNA(Phe) <=> AMP + Diphosphate + L-Phenylalanyl-tRNA(Phe) (R03660, EC 6.1.1.20). Catalysed by phenylalanyl-tRNA synthetase alpha chain: pheS (LOS86_13480); phenylalanyl-tRNA synthetase beta chain: pheT (LOS86_06010).
- L-Proline => L-Prolyl-tRNA(Pro). ATP + L-Proline + tRNA(Pro) <=> AMP + Diphosphate + L-Prolyl-tRNA(Pro) (R03661, EC 6.1.1.15). Catalysed by prolyl-tRNA synthetase: proS (LOS86_10650).
- L-Serine => L-Seryl-tRNA(Ser). ATP + L-Serine + tRNA(Ser) <=> AMP + Diphosphate + L-Seryl-tRNA(Ser) (R03662, EC 6.1.1.11). Catalysed by seryl-tRNA synthetase: serS (LOS86_01130).
- L-Threonine => L-Threonyl-tRNA(Thr). ATP + L-Threonine + tRNA(Thr) <=> AMP + Diphosphate + L-Threonyl-tRNA(Thr) (R03663, EC 6.1.1.3). Catalysed by threonyl-tRNA synthetase: thrS (LOS86_04640).
- L-Tryptophan => L-Tryptophanyl-tRNA(Trp). ATP + L-Tryptophan + tRNA(Trp) <=> AMP + Diphosphate + L-Tryptophanyl-tRNA(Trp) (R03664, EC 6.1.1.2). Catalysed by tryptophanyl-tRNA synthetase: trpS (LOS86_00550).
- L-Valine => L-Valyl-tRNA(Val). ATP + L-Valine + tRNA(Val) <=> AMP + Diphosphate + L-Valyl-tRNA(Val) (R03665, EC 6.1.1.9). Catalysed by valyl-tRNA synthetase: LOS86_10170.
- L-Aspartate => L-Aspartyl-tRNA(Asp). tRNA(Asp) + L-Aspartate + ATP <=> L-Aspartyl-tRNA(Asp) + Diphosphate + AMP (R05577, EC 6.1.1.12). Catalysed by aspartyl-tRNA synthetase: aspS (LOS86_01290).
- L-Glutamate => L-Glutamyl-tRNA(Glu). tRNA(Glu) + L-Glutamate + ATP <=> L-Glutamyl-tRNA(Glu) + Diphosphate + AMP (R05578, EC 6.1.1.17). Catalysed by glutamyl-tRNA synthetase: gltX (LOS86_00205).
- L-Serine => L-Seryl-tRNA(Sec). ATP + L-Serine + tRNA(Sec) <=> AMP + Diphosphate + L-Seryl-tRNA(Sec) (R08218, EC 6.1.1.11). Catalysed by seryl-tRNA synthetase: serS.

## Other genes on the map
- LOS86_04660: tRNA-Ala [K14218]
- LOS86_04780: tRNA-Ala [K14218]
- LOS86_11960: tRNA-Ala [K14218]
- LOS86_08340: tRNA-Arg [K14219]
- LOS86_02735: tRNA-Arg [K14219]
- LOS86_06360: tRNA-Arg [K14219]
- LOS86_01145: tRNA-Asn [K14220]
- LOS86_01150: tRNA-Asn [K14220]
- LOS86_01710: tRNA-Asp [K14221]
- LOS86_00230: tRNA-Cys [K14222]
- LOS86_01940: tRNA-Gln [K14223]
- LOS86_10640: tRNA-Glu [K14224]
- LOS86_10645: tRNA-Glu [K14224]
- LOS86_02285: tRNA-Gly [K14225]
- LOS86_02540: tRNA-Gly [K14225]
- LOS86_02545: tRNA-Gly [K14225]
- LOS86_08275: tRNA-His [K14226]
- LOS86_04655: tRNA-Ile [K14227]
- LOS86_04775: tRNA-Ile [K14227]
- LOS86_11965: tRNA-Ile [K14227]
- LOS86_02290: tRNA-Leu [K14228]
- LOS86_02295: tRNA-Leu [K14228]
- LOS86_12630: tRNA-Leu [K14228]
- LOS86_13070: tRNA-Leu [K14228]
- LOS86_09695: tRNA-Leu [K14228]
- LOS86_09685: tRNA-Lys [K14229]
- LOS86_09690: tRNA-Lys [K14229]
- LOS86_03020: tRNA-Met [K14230]
- LOS86_03370: tRNA-Met [K14230]
- LOS86_04245: tRNA-Met [K14230]
- LOS86_13045: tRNA-Ile [K14230]
- LOS86_12440: tRNA-Phe [K14231]
- LOS86_03860: tRNA-Pro [K14232]
- LOS86_06355: tRNA-Pro [K14232]
- LOS86_12095: tRNA-Pro [K14232]
- LOS86_07100: tRNA-Ser [K14233]
- LOS86_06350: tRNA-Ser [K14233]
- LOS86_01375: tRNA-Ser [K14233]
- LOS86_03565: tRNA-Thr [K14234]
- LOS86_10885: tRNA-Thr [K14234]
- LOS86_03575: tRNA-Thr [K14234]
- LOS86_03585: tRNA-Trp [K14235]
- LOS86_03570: tRNA-Tyr [K14236]
- LOS86_05610: tRNA-Tyr [K14236]
- LOS86_08520: tRNA-Val [K14237]
- LOS86_11900: tRNA-Val [K14237]

This pathway is Aminoacyl-tRNA biosynthesis - Flavobacterium cyclinae.
KEGG pathway fcc00970
Class: Genetic Information Processing > Translation
